Flagellar assembly - Pseudomonas muyukensis
KEGG pathway pmuy02040
Organism: Pseudomonas muyukensis (Prokaryotes > Bacteria > other Gammaproteobacteria > Pseudomonas)
The steps and any description are KEGG's general ones. This genome's genes are matched to them by orthology.
Class: Cellular Processes > Cell motility

[Genes]
  fliE (KSS95_20040): flagellar hook-basal body complex protein FliE [K02408]
  fliF (KSS95_20035): flagellar M-ring protein FliF [K02409]
  fliG (KSS95_20030): flagellar motor switch protein FliG [K02410]
  fliH (KSS95_20025): flagellar assembly protein FliH [K02411]
  fliI (KSS95_20020): flagellar protein export ATPase FliI [K02412; EC 7.4.2.8]
  fliJ (KSS95_20015): flagella biosynthesis chaperone FliJ [K02413]
  KSS95_19995: flagellar hook-length control protein FliK [K02414]
  fliL (KSS95_19990): flagellar basal body-associated protein FliL [K02415]
  fliL (KSS95_02135): flagellar basal body-associated protein FliL [K02415]
  fliM (KSS95_19985): flagellar motor switch protein FliM [K02416]
  fliN (KSS95_19980): flagellar motor switch protein FliN [K02417]
  fliO (KSS95_19975): flagellar biosynthetic protein FliO [K02418]
  fliP (KSS95_19970): flagellar type III secretion system pore protein FliP [K02419]
  fliQ (KSS95_19965): flagellar biosynthesis protein FliQ [K02420]
  fliR (KSS95_19960): flagellar type III secretion system protein FliR [K02421]
  flhA (KSS95_19950): flagellar biosynthesis protein FlhA [K02400]
  flhB (KSS95_19955): flagellar biosynthesis protein FlhB [K02401]
  flgA (KSS95_20160): flagellar basal body P-ring formation protein FlgA [K02386]
  flgB (KSS95_20145): flagellar basal body rod protein FlgB [K02387]
  flgC (KSS95_20140): flagellar basal body rod protein FlgC [K02388]
  flgD (KSS95_20135): flagellar hook assembly protein FlgD [K02389]
  flgE (KSS95_20130): flagellar hook protein FlgE [K02390]
  KSS95_20120: flagellar basal body rod protein FlgF [K02391]
  flgG (KSS95_20115): flagellar basal-body rod protein FlgG [K02392]
  flgH (KSS95_20110): flagellar basal body L-ring protein FlgH [K02393]
  KSS95_20105: flagellar basal body P-ring protein FlgI [K02394]
  flgJ (KSS95_20100): flagellar assembly peptidoglycan hydrolase FlgJ [K02395]
  flgK (KSS95_20095): flagellar hook-associated protein FlgK [K02396]
  KSS95_20090: flagellar hook-associated protein 3 [K02397]
  KSS95_08745: OmpA family protein [K21218]
  KSS95_20080: flagellin [K02406]
  fliD (KSS95_20070): flagellar filament capping protein FliD [K02407]
  fliS (KSS95_20065): flagellar export chaperone FliS [K02422]
  KSS95_20060: flagellar protein FliT [K02423]
  KSS95_19910: flagellar motor protein [K02556]
  motA (KSS95_05490): flagellar motor stator protein MotA [K02556]
  motD (KSS95_19905): flagellar motor protein MotD [K02557]
  motB (KSS95_05495): flagellar motor protein MotB [K02557]
  flgM (KSS95_20165): flagellar biosynthesis anti-sigma factor FlgM [K02398]
  KSS95_20170: flagellar protein FlgN [K02399]
  tcyJ (KSS95_04025): cystine ABC transporter substrate-binding protein [K02424]
  KSS95_04245: transporter substrate-binding domain-containing protein [K02424]
  rpoD (KSS95_00965): RNA polymerase sigma factor RpoD [K03086]
  fleQ (KSS95_20055): transcriptional regulator FleQ [K10941]
  KSS95_22840: RNA polymerase factor sigma-54 [K03092]
  KSS95_20045: sigma-54 dependent transcriptional regulator [K10943]
  KSS95_19935: RNA polymerase sigma factor FliA [K02405]
